Multi-process regulation > phosphatidylinositol and inositol phosphate system > degradation > phosphoinositide 3-phosphatase (PTEN)
Quercus lobata, MapMan bin assignment (PLAZA 5.0)

Identifier: 27.5.2.5
Parent bin: Multi-process regulation > phosphatidylinositol and inositol phosphate system > degradation

Genes assigned to this bin (3):
- PTEN1 (Calcium/lipid-binding (CaLB) phosphatase)
- LOC115978342 (phosphatidylinositol 3,4,5-trisphosphate 3-phosphatase and protein-tyrosine-phosphatase PTEN1-like)
- PEN2 (PTEN 2)
